# Multi-process regulation > Programmed Cell Death (PCD) system > vacuole-mediated cell death

Organism: Triticum aestivum
Source: MapMan bin assignment (PLAZA 5.0)

Multi-process regulation > Programmed Cell Death (PCD) system > vacuole-mediated cell death > cysteine proteinase (VPE) (30):
- LOC123076927 (vacuolar-processing enzyme beta-isozyme 1)
- LOC542914 (vacuolar-processing enzyme beta-isozyme 1)
- LOC123081004 (vacuolar-processing enzyme gamma-isozyme)
- LOC123046146 (vacuolar-processing enzyme beta-isozyme 1-like)
- LOC123144950 (vacuolar-processing enzyme beta-isozyme 1)
- LOC123072843 (vacuolar-processing enzyme gamma-isozyme)
- LOC123189922 (vacuolar-processing enzyme beta-isozyme 1)
- LOC123049680 (vacuolar-processing enzyme beta-isozyme 1-like)
- LOC123063693 (vacuolar-processing enzyme gamma-isozyme)
- LOC123189920 (vacuolar-processing enzyme beta-isozyme 1)
- LOC123061314 (vacuolar-processing enzyme)
- LOC123145936 (vacuolar-processing enzyme)
- LOC123046148 (vacuolar-processing enzyme beta-isozyme 1)
- LOC123137786 (vacuolar-processing enzyme beta-isozyme 1-like)
- LOC123103902 (vacuolar-processing enzyme)
- LOC123054028 (vacuolar-processing enzyme beta-isozyme 1)
- LOC123063694 (vacuolar-processing enzyme)
- LOC123189913 (vacuolar-processing enzyme beta-isozyme 1)
- LOC123078394 (vacuolar-processing enzyme)
- LOC123127856 (vacuolar-processing enzyme beta-isozyme 1)
- LOC123070975 (vacuolar-processing enzyme beta-isozyme 1-like)
- LOC100127067 (vacuolar-processing enzyme beta-isozyme 1)
- LOC123069944 (vacuolar-processing enzyme)
- LOC123112133 (vacuolar-processing enzyme)
- LOC123054035 (vacuolar-processing enzyme beta-isozyme 1)
- LOC123081003 (vacuolar-processing enzyme)
- LOC123121688 (vacuolar-processing enzyme)
- TraesCS7A03G0670400
- LOC123072845 (vacuolar-processing enzyme)
- LOC123041712 (vacuolar-processing enzyme beta-isozyme 1-like)

Multi-process regulation > Programmed Cell Death (PCD) system > vacuole-mediated cell death > metacaspase-like regulator (MCP1) (24):
LOC123063155, LOC123060422, LOC123072635, LOC123099201, LOC123099553, LOC123089746, LOC123077491, LOC123052108, LOC123124457, LOC123101114, LOC123094451, LOC123181648, LOC123094003, LOC123068961, LOC123182932, LOC123082288, LOC123106698, LOC123080347, LOC123108541, LOC123183352, LOC123072063, LOC123128177, LOC123106165, LOC123100730

Multi-process regulation > Programmed Cell Death (PCD) system > vacuole-mediated cell death > metacaspase-like regulator (MCP2) (12):
- TraesCS5D03G0378300
- TraesCS2B03G1268700
- TraesCS1A03G0779200
- LOC123103101 (metacaspase-9)
- LOC123062308 (metacaspase-4)
- LOC123079445 (metacaspase-4)
- TraesCS1B03G0893400
- LOC100415872 (metacaspase-4)
- TraesCS1B03G0893300
- LOC123111269 (metacaspase-9)
- TraesCS1D03G0746200
- TraesCS1A03G0779300

Multi-process regulation > Programmed Cell Death (PCD) system > vacuole-mediated cell death > cysteine protease (XCP) (9):
LOC123138000, LOC123179905, LOC123186355, LOC123111288, LOC123130859, TraesCS5D03G0377000, LOC123103090, LOC123145282, LOC123103958

Identifier: 27.2.4
Parent bin: Multi-process regulation > Programmed Cell Death (PCD) system
Child terms with annotated genes: Multi-process regulation > Programmed Cell Death (PCD) system > vacuole-mediated cell death > cysteine proteinase (VPE) (30); Multi-process regulation > Programmed Cell Death (PCD) system > vacuole-mediated cell death > metacaspase-like regulator (MCP1) (24); Multi-process regulation > Programmed Cell Death (PCD) system > vacuole-mediated cell death > metacaspase-like regulator (MCP2) (12); Multi-process regulation > Programmed Cell Death (PCD) system > vacuole-mediated cell death > cysteine protease (XCP) (9)
